L-arginine biosynthesis in Desulfuromonas thiophila

Class: Amino-acid biosynthesis. Proteins placed by automatic annotation (unreviewed entries).

Sub-pathway: N(2)-acetyl-L-ornithine from L-glutamate
Step 1 of 4: amino-acid N-acetyltransferase (EC 2.3.1.1); glutamate N-acetyltransferase (EC 2.3.1.35). Genes: argJ (SAMN05661003_11440, A0A1G7DLD6)
  L-glutamate + acetyl-CoA = N-acetyl-L-glutamate + CoA + H(+) [RHEA:24292]
  N(2)-acetyl-L-ornithine + L-glutamate = N-acetyl-L-glutamate + L-ornithine [RHEA:15349]
Step 2 of 4: acetylglutamate kinase (EC 2.7.2.8). Genes: argB (SAMN05661003_10370, A0A1G6ZPN2)
  N-acetyl-L-glutamate + ATP = N-acetyl-L-glutamyl 5-phosphate + ADP [RHEA:14629]
Step 3 of 4: N-acetyl-gamma-glutamyl-phosphate reductase (EC 1.2.1.38). Genes: argC (SAMN05661003_104126, A0A1G7AMT4)
  N-acetyl-L-glutamate 5-semialdehyde + phosphate + NADP(+) = N-acetyl-L-glutamyl 5-phosphate + NADPH + H(+) [RHEA:21588]
Step 4 of 4: acetylornithine transaminase (EC 2.6.1.11). Genes: argD (SAMN05661003_10369, A0A1G6ZP82)
  N(2)-acetyl-L-ornithine + 2-oxoglutarate = N-acetyl-L-glutamate 5-semialdehyde + L-glutamate [RHEA:18049]

Sub-pathway: carbamoyl phosphate from bicarbonate
Step 1 of 1: carbamoyl-phosphate synthase (glutamine-hydrolyzing) (EC 6.3.5.5). Genes: carA (SAMN05661003_11925, A0A1G7EC10)
  hydrogencarbonate + L-glutamine + 2 ATP + H2O = carbamoyl phosphate + L-glutamate + 2 ADP + phosphate + 2 H(+) [RHEA:18633]
  L-glutamine + H2O = L-glutamate + NH4(+) [RHEA:15889]
Step 1 of 1: carbamoyl-phosphate synthase (glutamine-hydrolyzing) (EC 6.3.5.5); carbamoyl-phosphate synthase (ammonia) (EC 6.3.4.16). Genes: carB (SAMN05661003_10392, A0A1G6ZRL0), carB (SAMN05661003_11926, A0A1G7EC90)
  hydrogencarbonate + L-glutamine + 2 ATP + H2O = carbamoyl phosphate + L-glutamate + 2 ADP + phosphate + 2 H(+) [RHEA:18633]
  hydrogencarbonate + NH4(+) + 2 ATP = carbamoyl phosphate + 2 ADP + phosphate + 2 H(+) [RHEA:18029]

Sub-pathway: L-arginine from L-ornithine and carbamoyl phosphate
Step 2 of 3: argininosuccinate synthase (EC 6.3.4.5). Genes: argG (SAMN05661003_10365, A0A1G6ZP95)
  L-citrulline + L-aspartate + ATP = 2-(N(omega)-L-arginino)succinate + AMP + diphosphate + H(+) [RHEA:10932]
Step 3 of 3: argininosuccinate lyase (EC 4.3.2.1). Genes: argH (SAMN05661003_10362, A0A1G6ZNA0)
  2-(N(omega)-L-arginino)succinate = fumarate + L-arginine [RHEA:24020]
